Gut microbiome atlas model msp_0191: Transport
Organism: unclassified Butyricimonas (metagenomic species pangenome msp_0191)
155 reactions.
The model file names no subsystems; reactions are grouped by the subsystem or pathway that their identifiers have in BiGG, VMH, KEGG or MetaCyc, so a group may be only a fragment of its pathway.

- 0.5 O2 [cytosol] + 4 H+ [cytosol] + 2 Cytochrome c2+ [cytosol] → H2O [cytosol] + 2 Cytochrome c3+ [cytosol] + 2 H+ [extracellularC]. cytochrome-c oxidase (2 protons translocated) (EC 1.9.3.1), no gene assigned.
- Cl- [boundary] ⇌ Cl- [cytosol]. t_Cl, no gene assigned.
- Sulfate [boundary] ⇌ Sulfate [cytosol]. t_Sulfate, no gene assigned.
- Cu2+ [boundary] ⇌ Cu2+ [cytosol]. t_Cu2+, no gene assigned.
- Mg [boundary] ⇌ Mg [cytosol]. t_Mg, no gene assigned.
- Ca2+ [boundary] ⇌ Ca2+ [cytosol]. t_Ca2+, no gene assigned.
- NH3 [boundary] ⇌ NH3 [cytosol]. t_NH3, no gene assigned.
- H2O [boundary] ⇌ H2O [cytosol]. t_H2O, no gene assigned.
- Biomass [boundary] ⇌ Biomass [cytosol]. t_Biomass, no gene assigned.
- Butyrate [boundary] ⇌ Butyrate [cytosol]. t_Butyrate, no gene assigned.
- D-Lactate [boundary] ⇌ D-Lactate [cytosol]. t_D-Lactate, no gene assigned.
- Ethanol [boundary] ⇌ Ethanol [cytosol]. t_Ethanol, no gene assigned.
- Formate [boundary] ⇌ Formate [cytosol]. t_Formate, no gene assigned.
- H2 [boundary] ⇌ H2 [cytosol]. t_H2, no gene assigned.
- Nitrite [boundary] ⇌ Nitrite [cytosol]. t_Nitrite, no gene assigned.
- Phosphate [boundary] ⇌ Phosphate [cytosol]. t_Phosphate, no gene assigned.
- Propionate [boundary] ⇌ Propionate [cytosol]. t_Propionate, no gene assigned.
- O2 [boundary] ⇌ O2 [cytosol]. t_O2, no gene assigned.
- D-Glucose [boundary] ⇌ D-Glucose [cytosol]. t_D-Glucose, no gene assigned.
- CO2 [boundary] ⇌ CO2 [cytosol]. t_CO2, no gene assigned.
- Acetate [boundary] ⇌ Acetate [cytosol]. t_Acetate, no gene assigned.
- Succinate [boundary] ⇌ Succinate [cytosol]. t_Succinate, no gene assigned.
- (S,S)-2,3-Butanediol [boundary] ⇌ (S,S)-2,3-Butanediol [cytosol]. t_(S,S)-2,3-Butanediol, no gene assigned.
- BDOH [boundary] ⇌ BDOH [cytosol]. t_BDOH, no gene assigned.
- H2S [boundary] ⇌ H2S [cytosol]. t_H2S, no gene assigned.
- Fe2+ [boundary] ⇌ Fe2+ [cytosol]. t_Fe2, no gene assigned.
- fe3 [boundary] ⇌ fe3 [cytosol]. t_fe3, no gene assigned.
- Acetaldehyde [boundary] ⇌ Acetaldehyde [cytosol]. t_Acetaldehyde, no gene assigned.
- Adenosine [boundary] ⇌ Adenosine [cytosol]. t_Adenosine, no gene assigned.
- AMP [boundary] ⇌ AMP [cytosol]. t_AMP, no gene assigned.
- Amylotriose [boundary] ⇌ Amylotriose [cytosol]. t_Amylotriose, no gene assigned.
- BIOT [boundary] ⇌ BIOT [cytosol]. t_BIOT, no gene assigned.
- Choline [boundary] ⇌ Choline [cytosol]. t_Choline, no gene assigned.
- Cytidine [boundary] ⇌ Cytidine [cytosol]. t_Cytidine, no gene assigned.
- Cytosine [boundary] ⇌ Cytosine [cytosol]. t_Cytosine, no gene assigned.
- D-Alanine [boundary] ⇌ D-Alanine [cytosol]. t_DAlanine, no gene assigned.
- Deoxyadenosine [boundary] ⇌ Deoxyadenosine [cytosol]. t_Deoxyadenosine, no gene assigned.
- Deoxycytidine [boundary] ⇌ Deoxycytidine [cytosol]. t_Deoxycytidine, no gene assigned.
- Deoxyguanosine [boundary] ⇌ Deoxyguanosine [cytosol]. t_Deoxyguanosine, no gene assigned.
- Deoxyinosine [boundary] ⇌ Deoxyinosine [cytosol]. t_Deoxyinosine, no gene assigned.
- Deoxyuridine [boundary] ⇌ Deoxyuridine [cytosol]. t_Deoxyuridine, no gene assigned.
- D-Ribose [boundary] ⇌ D-Ribose [cytosol]. t_DRibose, no gene assigned.
- D-Serine [boundary] ⇌ D-Serine [cytosol]. t_DSerine, no gene assigned.
- Glycerol [boundary] ⇌ Glycerol [cytosol]. t_Glycerol, no gene assigned.
- GSH [boundary] ⇌ GSH [cytosol]. t_GSH, no gene assigned.
- Guanine [boundary] ⇌ Guanine [cytosol]. t_Guanine, no gene assigned.
- H2S2O3 [boundary] ⇌ H2S2O3 [cytosol]. t_H2S2O3, no gene assigned.
- Heme [boundary] ⇌ Heme [cytosol]. t_Heme, no gene assigned.
- Homocysteine [boundary] ⇌ Homocysteine [cytosol]. t_Homocysteine, no gene assigned.
- HYXN [boundary] ⇌ HYXN [cytosol]. t_HYXN, no gene assigned.
- Inosine [boundary] ⇌ Inosine [cytosol]. t_Inosine, no gene assigned.
- LACT [boundary] ⇌ LACT [cytosol]. t_LACT, no gene assigned.
- L-Alanine [boundary] ⇌ L-Alanine [cytosol]. t_LAlanine, no gene assigned.
- L-Arginine [boundary] ⇌ L-Arginine [cytosol]. t_LArginine, no gene assigned.
- L-Asparagine [boundary] ⇌ L-Asparagine [cytosol]. t_LAsparagine, no gene assigned.
- L-Aspartate [boundary] ⇌ L-Aspartate [cytosol]. t_LAspartate, no gene assigned.
- L-Cysteine [boundary] ⇌ L-Cysteine [cytosol]. t_LCysteine, no gene assigned.
- L-Glutamate [boundary] ⇌ L-Glutamate [cytosol]. t_LGlutamate, no gene assigned.
- L-Glutamine [boundary] ⇌ L-Glutamine [cytosol]. t_LGlutamine, no gene assigned.
- L-Histidine [boundary] ⇌ L-Histidine [cytosol]. t_LHistidine, no gene assigned.
- L-Inositol [boundary] ⇌ L-Inositol [cytosol]. t_LInositol, no gene assigned.
- L-Isoleucine [boundary] ⇌ L-Isoleucine [cytosol]. t_LIsoleucine, no gene assigned.
- L-Leucine [boundary] ⇌ L-Leucine [cytosol]. t_LLeucine, no gene assigned.
- L-Lysine [boundary] ⇌ L-Lysine [cytosol]. t_LLysine, no gene assigned.
- L-Methionine [boundary] ⇌ L-Methionine [cytosol]. t_LMethionine, no gene assigned.
- L-Phenylalanine [boundary] ⇌ L-Phenylalanine [cytosol]. t_LPhenylalanine, no gene assigned.
- L-Threonine [boundary] ⇌ L-Threonine [cytosol]. t_LThreonine, no gene assigned.
- L-Tryptophan [boundary] ⇌ L-Tryptophan [cytosol]. t_LTryptophan, no gene assigned.
- L-Tyrosine [boundary] ⇌ L-Tyrosine [cytosol]. t_LTyrosine, no gene assigned.
- L-Valine [boundary] ⇌ L-Valine [cytosol]. t_LValine, no gene assigned.
- Maltose [boundary] ⇌ Maltose [cytosol]. t_Maltose, no gene assigned.
- Niacin [boundary] ⇌ Niacin [cytosol]. t_Niacin, no gene assigned.
- Ornithine [boundary] ⇌ Ornithine [cytosol]. t_Ornithine, no gene assigned.
- PPi [boundary] ⇌ PPi [cytosol]. t_PPi, no gene assigned.
- Pyridoxol [boundary] ⇌ Pyridoxol [cytosol]. t_Pyridoxol, no gene assigned.
- XAN [boundary] ⇌ XAN [cytosol]. t_XAN, no gene assigned.
- 5'-Deoxyadenosine [boundary] ⇌ 5'-Deoxyadenosine [cytosol]. t_5Deoxyadenosine, no gene assigned.
- Acetoacetate [boundary] ⇌ Acetoacetate [cytosol]. t_Acetoacetate, no gene assigned.
- BET [boundary] ⇌ BET [cytosol]. t_BET, no gene assigned.
- Calomide [boundary] ⇌ Calomide [cytosol]. t_Calomide, no gene assigned.
- Carnosine [boundary] ⇌ Carnosine [cytosol]. t_Carnosine, no gene assigned.
- Cbl [boundary] ⇌ Cbl [cytosol]. t_Cbl, no gene assigned.
- Cys-Gly [boundary] ⇌ Cys-Gly [cytosol]. t_CysGly, no gene assigned.
- Glycine [boundary] ⇌ Glycine [cytosol]. t_Glycine, no gene assigned.
- Glycolaldehyde [boundary] ⇌ Glycolaldehyde [cytosol]. t_Glycolaldehyde, no gene assigned.
- L-Proline [boundary] ⇌ L-Proline [cytosol]. t_LProline, no gene assigned.
- Maltohexaose [boundary] ⇌ Maltohexaose [cytosol]. t_Maltohexaose, no gene assigned.
- Methanol [boundary] ⇌ Methanol [cytosol]. t_Methanol, no gene assigned.
- N-Acetyl-D-glucosamine [boundary] ⇌ N-Acetyl-D-glucosamine [cytosol]. t_NAcetylDglucosamine, no gene assigned.
- PM [boundary] ⇌ PM [cytosol]. t_PM, no gene assigned.
- Putrescine [boundary] ⇌ Putrescine [cytosol]. t_Putrescine, no gene assigned.
- Pyridoxal [boundary] ⇌ Pyridoxal [cytosol]. t_Pyridoxal, no gene assigned.
- Riboflavin [boundary] ⇌ Riboflavin [cytosol]. t_Riboflavin, no gene assigned.
- Sorbitol [boundary] ⇌ Sorbitol [cytosol]. t_Sorbitol, no gene assigned.
- Spermidine [boundary] ⇌ Spermidine [cytosol]. t_Spermidine, no gene assigned.
- Sucrose [boundary] ⇌ Sucrose [cytosol]. t_Sucrose, no gene assigned.
- Taurine [boundary] ⇌ Taurine [cytosol]. t_Taurine, no gene assigned.
- Thiamin [boundary] ⇌ Thiamin [cytosol]. t_Thiamin, no gene assigned.
- Uracil [boundary] ⇌ Uracil [cytosol]. t_Uracil, no gene assigned.
- Uridine [boundary] ⇌ Uridine [cytosol]. t_Uridine, no gene assigned.
- Mn2+ [boundary] ⇌ Mn2+ [cytosol]. t_Mn2+, no gene assigned.
- Formaldehyde [boundary] ⇌ Formaldehyde [cytosol]. t_Formaldehyde, no gene assigned.
- Fumarate [boundary] ⇌ Fumarate [cytosol]. t_Fumarate, no gene assigned.
- Oxidized glutathione [boundary] ⇌ Oxidized glutathione [cytosol]. t_Oxidized glutathione, no gene assigned.
- Adenine [boundary] ⇌ Adenine [cytosol]. t_Adenine, no gene assigned.
- Nicotinamide [boundary] ⇌ Nicotinamide [cytosol]. t_Nicotinamide, no gene assigned.
- 4-Hydroxybenzoate [boundary] ⇌ 4-Hydroxybenzoate [cytosol]. t_4-Hydroxybenzoate, no gene assigned.
- Co2+ [boundary] ⇌ Co2+ [cytosol]. t_Co2+, no gene assigned.
- D-Arabinose [boundary] ⇌ D-Arabinose [cytosol]. t_D-Arabinose, no gene assigned.
- D-Glutamate [boundary] ⇌ D-Glutamate [cytosol]. t_D-Glutamate, no gene assigned.
- Chorismate [boundary] ⇌ Chorismate [cytosol]. t_Chorismate, no gene assigned.
- Folate [boundary] ⇌ Folate [cytosol]. t_Folate, no gene assigned.
- N-Acetyl-D-mannosamine [boundary] ⇌ N-Acetyl-D-mannosamine [cytosol]. t_N-Acetyl-D-mannosamine, no gene assigned.
- Siroheme [boundary] ⇌ Siroheme [cytosol]. t_Siroheme, no gene assigned.
- Menaquinone 7 [boundary] ⇌ Menaquinone 7 [cytosol]. t_Menaquinone 7, no gene assigned.
- NADH [cytosol] + 5 H+ [cytosol] + Menaquinone 7 [cytosol] → NAD [cytosol] + mql7 [cytosol] + 4 H+ [extracellularC]. NADH dehydrogenase (menaquinone-7 & 4 protons) (EC 1.6.5.3), no gene assigned.
- NADH [cytosol] + 3 H+ [cytosol] + Menaquinone 7 [cytosol] → NAD [cytosol] + mql7 [cytosol] + 2 H+ [extracellularC]. NADH dehydrogenase (Menaquinone 7 & 2 protons), no gene assigned.
- 2-Demethylmenaquinone 8 [boundary] ⇌ 2-Demethylmenaquinone 8 [cytosol]. t_2-Demethylmenaquinone 8, no gene assigned.
- NADH [cytosol] + 2-Demethylmenaquinone 8 [cytosol] + H+ [extracellularC] → NAD [cytosol] + 2-Demethylmenaquinol 8 [cytosol]. NADH dehydrogenase (demethylmenaquinone-8 & 3 protons) (periplasm) (EC 1.6.5.3), no gene assigned.
- NADH [cytosol] + 3.8 H+ [cytosol] + 2-Demethylmenaquinone 8 [cytosol] → NAD [cytosol] + 2-Demethylmenaquinol 8 [cytosol] + 2.8 H+ [extracellularC]. NADH dehydrogenase (demethylmenaquinone-8 & 2.8 protons) (EC 1.6.5.3), no gene assigned.
- Menaquinone 8 [boundary] ⇌ Menaquinone 8 [cytosol]. t_Menaquinone 8, no gene assigned.
- NADH [cytosol] + 4 H+ [cytosol] + Menaquinone 8 [cytosol] → NAD [cytosol] + Menaquinol 8 [cytosol] + 3 H+ [extracellularC]. NADH dehydrogenase (menaquinone-8 & 3 protons) (periplasm) (EC 1.6.5.3), no gene assigned.
- NADH [cytosol] + 3 H+ [cytosol] + Menaquinone 8 [cytosol] → NAD [cytosol] + Menaquinol 8 [cytosol] + 2 H+ [extracellularC]. NADH dehydrogenase (menaquinone-8 & 2 protons) (EC 1.6.5.3), no gene assigned.
- Ubiquinone-8 [boundary] ⇌ Ubiquinone-8 [cytosol]. t_Ubiquinone-8, no gene assigned.
- 2-Oxobutyrate [boundary] ⇌ 2-Oxobutyrate [cytosol]. t_2-Oxobutyrate, no gene assigned.
- 3MOP [boundary] ⇌ 3MOP [cytosol]. t_3MOP, no gene assigned.
- ABEE [boundary] ⇌ ABEE [cytosol]. t_ABEE, no gene assigned.
- Neu5Ac [boundary] ⇌ Neu5Ac [cytosol]. t_Neu5Ac, no gene assigned.
- Glycerol-3-phosphate [boundary] ⇌ Glycerol-3-phosphate [cytosol]. t_Glycerol-3-phosphate, no gene assigned.
- H+ [boundary] ⇌ H+ [cytosol]. t_H+, no gene assigned.
- indol [boundary] ⇌ indol [cytosol]. t_indol, no gene assigned.
- Nicotinamide ribonucleotide [boundary] ⇌ Nicotinamide ribonucleotide [cytosol]. t_Nicotinamide ribonucleotide, no gene assigned.
- PAN [boundary] ⇌ PAN [cytosol]. t_PAN, no gene assigned.
- Pyridoxal phosphate [boundary] ⇌ Pyridoxal phosphate [cytosol]. t_Pyridoxal phosphate, no gene assigned.
- Zn2+ [boundary] ⇌ Zn2+ [cytosol]. t_Zn2+, no gene assigned.
- 1,2-Diacyl-sn-glycerol dioctadecanoyl [boundary] ⇌ 1,2-Diacyl-sn-glycerol dioctadecanoyl [cytosol]. t_1,2-Diacyl-sn-glycerol dioctadecanoyl, no gene assigned.
- meso-2,6-Diaminopimelate [boundary] ⇌ meso-2,6-Diaminopimelate [cytosol]. t_meso-2,6-Diaminopimelate, no gene assigned.
- L-Serine [boundary] ⇌ L-Serine [cytosol]. t_L-Serine, no gene assigned.
- D-Fructose [boundary] ⇌ D-Fructose [cytosol]. t_D-Fructose, no gene assigned.
- D-Mannose [boundary] ⇌ D-Mannose [cytosol]. t_D-Mannose, no gene assigned.
- beta D-Galactose [boundary] ⇌ beta D-Galactose [cytosol]. t_beta D-Galactose, no gene assigned.
- L-Fucose [boundary] ⇌ L-Fucose [cytosol]. t_L-Fucose, no gene assigned.
- Starch [boundary] ⇌ Starch [cytosol]. t_Starch, no gene assigned.
- octanoate [boundary] ⇌ octanoate [cytosol]. t_octanoate, no gene assigned.
- Melibiose [boundary] ⇌ Melibiose [cytosol]. t_Melibiose, no gene assigned.
- Amylose [boundary] ⇌ Amylose [cytosol]. t_Amylose, no gene assigned.
- Melitose [boundary] ⇌ Melitose [cytosol]. t_Raffinose_Melitose, no gene assigned.
- Isovaleric acid [boundary] ⇌ Isovaleric acid [cytosol]. t_Isovaleric_acid, no gene assigned.
- H2O2 [boundary] ⇌ H2O2 [cytosol]. t_H2O2, no gene assigned.
- NADH [cytosol] + 4 H+ [cytosol] + Ubiquinone-8 [cytosol] → NAD [cytosol] + Ubiquinol-8 [cytosol] + 3 H+ [extracellularC]. NADH dehydrogenase (ubiquinone-8 & 3 protons) (periplasm) (EC 1.6.5.3), no gene assigned.
- QH2 [cytosol] → Q [cytosol] + 2 H+ [extracellularC]. NADH:ubiquinone oxidoreductase (EC 1.6.5.3, 1.6.99.3), no gene assigned.
- NADH [cytosol] + 5 H+ [cytosol] + Ubiquinone-8 [cytosol] → NAD [cytosol] + Ubiquinol-8 [cytosol] + 4 H+ [extracellularC]. NADH dehydrogenase (ubiquinone-8 & 4 protons) (EC 1.6.5.3), no gene assigned.
- NADH [cytosol] + 5 H+ [cytosol] + methylmenaquinone 7 [cytosol] → NAD [cytosol] + methymenaquinol 7 [cytosol] + 4 H+ [extracellularC]. NADH dehydrogenase (methylmenaquinone-7 & 4 protons) (EC 1.6.5.3), no gene assigned.
- NADH [cytosol] + 4.5 H+ [cytosol] + Ubiquinone-8 [cytosol] → NAD [cytosol] + Ubiquinol-8 [cytosol] + 3.5 H+ [extracellularC]. NADH dehydrogenase (ubiquinone-8 & 3.5 protons) (EC 1.6.5.3), no gene assigned.
- Sulfite [boundary] ⇌ Sulfite [cytosol]. t_Sulfite, no gene assigned.